# Frigoribacterium sp. Lb2

Carbohydrate-active enzymes of this genome, by CAZy family (locus or protein name [GenBank protein]).
Taxonomy ID: 3402171
Lineage: cellular organisms; Bacteria; Bacillati; Actinomycetota; Actinomycetes; Micrococcales; Microbacteriaceae; Frigoribacterium; unclassified Frigoribacterium
Glycoside Hydrolases (GH) in 54 proteins; GlycosylTransferases (GT) in 54 proteins; Polysaccharide Lyases (PL) in 1 proteins; Carbohydrate Esterases (CE) in 4 proteins; Carbohydrate-Binding Modules (CBM) in 14 proteins

GH2 (4): ACNYU5_08590 [XPP15279.1]; ACNYU5_06360 [XPP17901.1]; ACNYU5_01235 [XPP16949.1]; ACNYU5_06655 [XPP18274.1]
GH3 (1): ACNYU5_13550 [XPP16218.1]
GH5+CBM23 (1): ACNYU5_08580 [XPP15277.1]
GH6 (2): ACNYU5_15730 [XPP16630.1]; ACNYU5_13940 [XPP16290.1]
GH8 (1): ACNYU5_05000 [XPP17659.1]
GH10 (1): ACNYU5_13010 [XPP16113.1]
GH13 (9): ACNYU5_07640 (TreS) [XPP18144.1]; ACNYU5_11580 [XPP15835.1]; ACNYU5_06505 [XPP17930.1]; ACNYU5_09945 [XPP15533.1]; ACNYU5_15330 [XPP16554.1]; ACNYU5_08240 [XPP15212.1]; ACNYU5_05020 (TreY) [XPP18254.1]; ACNYU5_14295 [XPP16359.1]; ACNYU5_15490 [XPP16585.1]
GH15 (1): ACNYU5_05580 [XPP18261.1]
GH16 (1): ACNYU5_13370 [XPP16183.1]
GH18 (1): ACNYU5_01280 [XPP16958.1]
GH20 (1): ACNYU5_02420 [XPP17178.1]
GH25 (1): ACNYU5_11325 [XPP15791.1]
GH26 (3): ACNYU5_08575 [XPP15276.1]; ACNYU5_08420 [XPP15246.1]; ACNYU5_13610 (OpgC) [XPP16229.1]
GH33 (1): ACNYU5_12790 [XPP16070.1]
GH36 (1): ACNYU5_15410 [XPP16569.1]
GH38 (1): ACNYU5_02390 [XPP17172.1]
GH42 (2): ACNYU5_01075 [XPP16918.1]; ACNYU5_04355 [XPP17542.1]
GH43 (1): ACNYU5_06385 [XPP17906.1]
GH51 (1): ACNYU5_03730 [XPP17424.1]
GH55 (1): ACNYU5_13375 [XPP16184.1]
GH65 (1): ACNYU5_06535 [XPP17936.1]
GH78 (1): ACNYU5_13755 [XPP16256.1]
GH81 (1): ACNYU5_01310 [XPP16964.1]
GH114 (1): ACNYU5_14100 [XPP16320.1]
GH127 (1): ACNYU5_13520 [XPP16212.1]
GH130 (2): ACNYU5_02575 [XPP17206.1]; ACNYU5_02555 [XPP17204.1]
GH176 (1): ACNYU5_14380 [XPP16376.1]
GH184 (1): ACNYU5_06875 [XPP18002.1]
GT1 (1): ACNYU5_15360 [XPP16560.1]
GT2 (20): ACNYU5_04985 [XPP17656.1]; ACNYU5_05010 [XPP17661.1]; ACNYU5_02095 [XPP17116.1]; ACNYU5_08425 [XPP15247.1]; ACNYU5_13910 [XPP16285.1]; ACNYU5_10600 [XPP15655.1]; ACNYU5_10425 [XPP15622.1]; ACNYU5_12380 [XPP15989.1]; ACNYU5_09585 [XPP15464.1]; ACNYU5_12845 [XPP16081.1]; ACNYU5_10665 [XPP15668.1]; ACNYU5_01300 [XPP16962.1]; ACNYU5_04975 [XPP17654.1]; ACNYU5_02100 [XPP17117.1]; ACNYU5_04700 [XPP17603.1]; ACNYU5_13625 [XPP18326.1]; ACNYU5_10625 [XPP15660.1]; ACNYU5_10605 [XPP15656.1]; ACNYU5_10640 [XPP15663.1]; ACNYU5_03925 (fragment) [XPP17463.1]
GT2+GTnc (1): ACNYU5_10645 [XPP15664.1]
GT4 (18): ACNYU5_08695 [XPP15297.1]; ACNYU5_09845 [XPP15513.1]; ACNYU5_15365 [XPP16561.1]; ACNYU5_06890 [XPP18005.1]; ACNYU5_04860 [XPP17632.1]; ACNYU5_09785 [XPP15502.1]; ACNYU5_07560 [XPP18130.1]; ACNYU5_07630 [XPP18142.1]; ACNYU5_10660 [XPP15667.1]; ACNYU5_02080 [XPP17113.1]; ACNYU5_12360 [XPP15985.1]; ACNYU5_10715 [XPP15678.1]; ACNYU5_07660 (GlgA) [XPP18147.1]; ACNYU5_14760 [XPP16444.1]; ACNYU5_09810 [XPP15507.1]; ACNYU5_10855 [XPP15706.1]; ACNYU5_14590 (fragment) [XPP16411.1]; ACNYU5_14740 [XPP16440.1]
GT20 (1): ACNYU5_10360 (OtsA) [XPP15610.1]
GT28 (1): ACNYU5_07175 [XPP18058.1]
GT39 (1): ACNYU5_03805 [XPP17439.1]
GT51 (1): ACNYU5_11145 [XPP15759.1]
GT94 (1): ACNYU5_02105 [XPP17118.1]
GT119 (2): ACNYU5_00105 [XPP18344.1]; ACNYU5_07170 (FtsW) [XPP18057.1]
GT133 (1): ACNYU5_14745 [XPP16441.1]
GTnc (5): ACNYU5_10565 [XPP15648.1]; ACNYU5_12350 [XPP15983.1]; ACNYU5_04710 [XPP18251.1]; ACNYU5_02070 [XPP17111.1]; ACNYU5_10670 [XPP15669.1]
PLnc (1): ACNYU5_02130 [XPP17123.1]
CE7 (1): ACNYU5_06935 [XPP18014.1]
CE9 (1): ACNYU5_02530 [XPP17200.1]
CE14 (2): ACNYU5_04505 [XPP17567.1]; ACNYU5_04170 (McA) [XPP17507.1]
CBM32+CBM11+CBM11+GH3 (1): ACNYU5_05545 [XPP17756.1]
CBM32+GH92+CBM32 (1): ACNYU5_15090 [XPP16506.1]
CBM35+CBM35+GH31 (1): ACNYU5_13325 [XPP16174.1]
CBM48+GH13 (5): ACNYU5_05025 (GlgX) [XPP17663.1]; ACNYU5_13875 (GlgX) [XPP16279.1]; ACNYU5_09885 (GlgX) [XPP15521.1]; ACNYU5_05015 (TreZ) [XPP17662.1]; ACNYU5_09950 (GlgB) [XPP15534.1]
CBM50+CBM50+CBM50+GH184 (1): ACNYU5_07110 [XPP18278.1]
CBM61+GH53 (1): ACNYU5_04350 [XPP17541.1]
CBM66 (1): ACNYU5_13235 [XPP16157.1]
CBM66+CBM66 (1): ACNYU5_14045 [XPP16309.1]